L-valine biosynthesis in Acinetobacter shaoyimingii

Class: Amino-acid biosynthesis. Proteins placed by automatic annotation (unreviewed entries).

Sub-pathway: L-valine from pyruvate
Step 1 of 4: acetolactate synthase (EC 2.2.1.6). Genes: G8E00_13540 (A0A6G8RYE5), ilvN (G8E00_13535, A0A6G8RYG4)
  2 pyruvate + H(+) = (2S)-2-acetolactate + CO2 [RHEA:25249]
Step 2 of 4: ketol-acid reductoisomerase (NADP(+)) (EC 1.1.1.86); ketol-acid reductoisomerase [NAD(P)(+)] (EC 1.1.1.383). Genes: ilvC (G8E00_13530, A0A6G8RY78)
  (2R)-2,3-dihydroxy-3-methylbutanoate + NADP(+) = (2S)-2-acetolactate + NADPH + H(+) [RHEA:22068]
  (2R,3R)-2,3-dihydroxy-3-methylpentanoate + NADP(+) = (S)-2-ethyl-2-hydroxy-3-oxobutanoate + NADPH + H(+) [RHEA:13493]
Step 3 of 4: dihydroxy-acid dehydratase (EC 4.2.1.9). Genes: ilvD (G8E00_00315, A0A6G8RRK8), ilvD (G8E00_00320, A0A6G8RRU4)
  (2R,3R)-2,3-dihydroxy-3-methylpentanoate = (S)-3-methyl-2-oxopentanoate + H2O [RHEA:27694]
  (2R)-2,3-dihydroxy-3-methylbutanoate = 3-methyl-2-oxobutanoate + H2O [RHEA:24809]
Step 4 of 4: branched-chain-amino-acid transaminase (EC 2.6.1.42). Genes: ilvE (G8E00_13390, A0A6G8RY36)
  L-leucine + 2-oxoglutarate = 4-methyl-2-oxopentanoate + L-glutamate [RHEA:18321]
  L-valine + 2-oxoglutarate = 3-methyl-2-oxobutanoate + L-glutamate [RHEA:24813]
  L-isoleucine + 2-oxoglutarate = (S)-3-methyl-2-oxopentanoate + L-glutamate [RHEA:24801]
